One subsystem of Path2Models BMID000000142794, a genome-scale metabolic model of butyrate-producing bacterium SS3/4: 1 reaction and 1 gene.
The model assigns no subsystems; reactions are grouped by the KEGG pathway of their KEGG reaction, so a group may be only a fragment of its pathway. Arrows are two-way because the pipeline did not curate directions.

1. Chloroacetic acid halidohydrolase, EC 3.8.1.10, 3.8.1.2, 3.8.1.3, 3.8.1.9
   H(+) + glycolate + Cl(-) <=> chloroacetate + H2O  (intracellular)
   Genes: CK3_00280

Subsystem: Chloroalkane and chloroalkene degradation